Isopentenyl diphosphate biosynthesis via DXP pathway in Actinacidiphila glaucinigra

Class: Isoprenoid biosynthesis. Proteins placed by automatic annotation (unreviewed entries).

Sub-pathway: isopentenyl diphosphate from 1-deoxy-D-xylulose 5-phosphate
Step 1 of 6: 1-deoxy-D-xylulose-5-phosphate reductoisomerase (EC 1.1.1.267). Genes: dxr (SAMN05216252_1083, A0A239GQJ8)
  2-C-methyl-D-erythritol 4-phosphate + NADP(+) = 1-deoxy-D-xylulose 5-phosphate + NADPH + H(+) [RHEA:13717]
Step 2 of 6: 2-C-methyl-D-erythritol 4-phosphate cytidylyltransferase (EC 2.7.7.60). Genes: SAMN05216252_12479 (A0A239MFG9)
  2-C-methyl-D-erythritol 4-phosphate + CTP + H(+) = 4-CDP-2-C-methyl-D-erythritol + diphosphate [RHEA:13429]
Step 3 of 6: 4-(cytidine 5'-diphospho)-2-C-methyl-D-erythritol kinase (EC 2.7.1.148). Genes: ispE (SAMN05216252_102148, A0A239ATH4)
  4-CDP-2-C-methyl-D-erythritol + ATP = 4-CDP-2-C-methyl-D-erythritol 2-phosphate + ADP + H(+) [RHEA:18437]
Step 4 of 6: 2-C-methyl-D-erythritol 2,4-cyclodiphosphate synthase (EC 4.6.1.12). Genes: ispF (SAMN05216252_12478, A0A239MGH4)
  4-CDP-2-C-methyl-D-erythritol 2-phosphate = 2-C-methyl-D-erythritol 2,4-cyclic diphosphate + CMP [RHEA:23864]
Step 6 of 6: 4-hydroxy-3-methylbut-2-enyl diphosphate reductase (EC 1.17.7.4). Genes: ispH (SAMN05216252_106201, A0A239EXD9)
  isopentenyl diphosphate + 2 oxidized [2Fe-2S]-[ferredoxin] + H2O = (2E)-4-hydroxy-3-methylbut-2-enyl diphosphate + 2 reduced [2Fe-2S]-[ferredoxin] + 2 H(+) [RHEA:24488]
  dimethylallyl diphosphate + 2 oxidized [2Fe-2S]-[ferredoxin] + H2O = (2E)-4-hydroxy-3-methylbut-2-enyl diphosphate + 2 reduced [2Fe-2S]-[ferredoxin] + 2 H(+) [RHEA:24825]
